MapMan bin: Protein homeostasis > proteolysis > metallopeptidase activities > M10-class metalloprotease (Matrixin)
Species: Triticum aestivum
Database: MapMan bin assignment (PLAZA 5.0)
Identifier: 19.4.5.3
Parent bin: Protein homeostasis > proteolysis > metallopeptidase activities

Genes assigned to this bin (13):
LOC123050479, LOC123052586, LOC123042552, TraesCS1D03G0553200, LOC123149168, LOC123128811, LOC123165027, LOC123157482, LOC123138275, LOC123099138, LOC123141822, TraesCS5A03G1259900, LOC123130985
